Organism: Candida viswanathii. Proteins placed by automatic annotation (unreviewed entries).

Sub-pathway: acetoacetyl-CoA from succinyl-CoA
Step 1 of 1: 3-oxoacid CoA-transferase (EC 2.8.3.5). Genes: oxct1_1 (Cantr_04250, A0A367XMY0), oxct1_0 (Cantr_02831, A0A367YM90)
  a 3-oxo acid + succinyl-CoA = a 3-oxoacyl-CoA + succinate [RHEA:24564]

Pathway: succinyl-CoA degradation (ketone metabolism) in Candida viswanathii.
